# Vesicle trafficking > Golgi-ER retrograde trafficking > vesicle tethering > COG tethering complex > component COG7

Organism: Tripterygium wilfordii
Source: MapMan bin assignment (PLAZA 5.0)

Genes assigned to this bin (1):
- TWI39G0203

Identifier: 22.2.3.1.7
Parent bin: Vesicle trafficking > Golgi-ER retrograde trafficking > vesicle tethering > COG tethering complex
